Organism: Xenopus tropicalis

Receptors in cell-cell communication lists:
1. adgra2: listed by ConnectomeDB2025; inferred from the human pair; PMID 30477585

Ligand: sdc1